MapMan bin: Protein biosynthesis > organelle machinery > plastidial ribosome > large ribosomal subunit proteome > component psRPL22
Species: Oryza sativa ssp. japonica
Database: MapMan bin assignment (PLAZA 5.0)
Identifier: 17.7.2.1.20
Parent bin: Protein biosynthesis > organelle machinery > plastidial ribosome > large ribosomal subunit proteome

Genes assigned to this bin (1):
- Os12g0488300
